KBase model GCF_000967425.1: Peptidoglycan biosynthesis
Organism: Pseudorhizobium banfieldiae
7 reactions and 4 genes.
The model file names no subsystems; reactions are grouped by the subsystem or pathway that their identifiers have in BiGG, VMH, KEGG or MetaCyc, so a group may be only a fragment of its pathway.

reaction | equation | compartment | EC | gene rule | PMID
rxn03901_c0: Undecaprenyl-diphosphate phosphohydrolase | H2O + Bactoprenyl diphosphate -> Phosphate + 2 H+ + Undecaprenylphosphate | cytosol | 3.6.1.27 | NT26_RS20285 | -
rxn03903_c0: UDPMurAc(oyl-L-Ala-D-gamma-Glu-L-Lys-D-Ala-D-Ala):undecaprenyl-phosphate phospho-N-acetylmuramoyl-pentapeptide-transferase | Undecaprenylphosphate + UDPMurAc(oyl-L-Ala-D-gamma-Glu-L-Lys-D-Ala-D-Ala) <-> UMP + MurAc(oyl-L-Ala-D-gamma-Glu-L-Lys-D-Ala-D-Ala)-diphospho- undecaprenol | cytosol | 2.7.8.13 | NT26_RS10305 | -
rxn03904_c0: UDP-N-acetylmuramoyl-L-alanyl-gamma-D-glutamyl-meso-2,6-diaminopimeloyl-D-alanyl-D-alanine:undecaprenyl-phosphate phospho-N-acetylmuramoyl-pentapeptide-transferase | Undecaprenylphosphate + UDP-N-acetylmuramoyl-L-alanyl-D-glutamyl-6-carboxy-L-lysyl-D-alanyl- D-alanine <-> UMP + Undecaprenyl-diphospho-N-acetylmuramoyl-L-alanyl-D-glutamyl-meso-2-6-diaminopimeloyl-D-alanyl-D-alanine | cytosol | 2.7.8.13 | NT26_RS10305 | -
rxn03408_c0: UDP-N-acetyl-D-glucosamine:undecaprenyl-diphospho-N-acetylmuramoyl-L-alanyl-gamma-D-glutamyl-meso-2,6-diaminopimeloyl-D-alanyl-D-alanine 4-beta-N-acetylglucosaminlytransferase | UDP-N-acetylglucosamine + Undecaprenyl-diphospho-N-acetylmuramoyl-L-alanyl-D-glutamyl-meso-2-6-diaminopimeloyl-D-alanyl-D-alanine <-> UDP + Undecaprenyl-diphospho-N-acetylmuramoyl--N-acetylglucosamine-L-ala-D-glu-meso-2-6-diaminopimeloyl-D-ala-D-ala | cytosol | 2.4.1.227 | NT26_RS10290 | -
rxn03409_c0: Undecaprenyl-diphospho-N-acetylmuramoyl-(N-acetylglucosamine)- | ATP + NH3 + Undecaprenyl-diphospho-N-acetylmuramoyl--N-acetylglucosamine-L-ala-D-glu-meso-2-6-diaminopimeloyl-D-ala-D-ala -> ADP + Phosphate + H+ + Undecaprenyl-diphospho-N-acetylmuramoyl-(N-acetylglucosamine)-L-alanyl-D-glutaminyl-meso-2,6-diaminopimeloyl-D-alanyl-D-alanine | cytosol | 6.3.1.2 | NT26_RS08665 | -
rxn03933_c0: UDP-N-acetyl-D-glucosamine:N-acetyl-alpha-D-muramyl(oyl-L-Ala-gamma-D-Glu-L-Lys-D-Ala-D-Ala)-diphosphoundecaprenol 4-beta-N-acetylglucosaminlytransferase | UDP-N-acetylglucosamine + MurAc(oyl-L-Ala-D-gamma-Glu-L-Lys-D-Ala-D-Ala)-diphospho- undecaprenol <-> UDP + Undecaprenyl-diphospho-N-acetylmuramoyl-(N-acetylglucosamine)-L-alanyl-gamma-D-glutamyl-L-lysyl-D-alanyl-D-alanine | cytosol | 2.4.1.227 | NT26_RS10290 | -
rxn03407_c0: Undecaprenyl-diphospho-N-acetylmuramoyl-(N-acetylglucosamine)-L-alanyl-gamma-D-glutamyl-L-lysyl-D-alanyl-D-alanine:ammonia ligase (ADP-forming) | ATP + NH3 + Undecaprenyl-diphospho-N-acetylmuramoyl-(N-acetylglucosamine)-L-alanyl-gamma-D-glutamyl-L-lysyl-D-alanyl-D-alanine -> ADP + Phosphate + H+ + Undecaprenyl-diphospho-N-acetylmuramoyl-(N-acetylglucosamine)-L-alanyl-D-isoglutaminyl-L-lysyl-D-alanyl-D-alanine | cytosol | 6.3.5.- | NT26_RS08665 | -